Organism: Claveliimonas bilis c-25, genome GCF_020892095.1 (Clostridia); 7 of 16 orthologous groups of one pathway present.

- RpoA, DNA-directed RNA polymerase, alpha subunit/40 kD subunit (COG0202): EUBC25_RS04365 (WP_230106982.1, 319 aa)
- RpoB, DNA-directed RNA polymerase, beta subunit/140 kD subunit (COG0085): EUBC25_RS05890 (WP_230107240.1, 1286 aa)
- RpoC, DNA-directed RNA polymerase, beta' subunit/160 kD subunit (COG0086): EUBC25_RS05885 (WP_230107239.1, 1213 aa)
- RpoD, DNA-directed RNA polymerase, sigma subunit (sigma70/sigma32) (COG0568): EUBC25_RS07580 (WP_230104914.1, 303 aa), EUBC25_RS08615 (WP_230105098.1, 232 aa), EUBC25_RS12870 (WP_230105882.1, 370 aa)
- RpoE, DNA-directed RNA polymerase specialized sigma subunit, sigma24 family (COG1595): EUBC25_RS01220 (WP_230106442.1, 204 aa), EUBC25_RS04885 (WP_230107071.1, 160 aa), EUBC25_RS06675 (WP_230107386.1, 184 aa), EUBC25_RS08925 (WP_230105145.1, 175 aa), EUBC25_RS10120 (WP_230105363.1, 161 aa), EUBC25_RS14675 (WP_230106207.1, 160 aa)
- RpoZ, DNA-directed RNA polymerase, subunit K/omega (COG1758): EUBC25_RS00490 (WP_230106308.1, 80 aa)
- FliA, DNA-directed RNA polymerase specialized sigma subunit (COG1191): EUBC25_RS04990 (WP_076779336.1, 149 aa)
Not found in this genome: RpoE (COG3343), RpoEps (COG5503), RpoF (COG1460), RpoN (COG1508), RPB5 (COG2012), RPB7 (COG1095), RPB9 (COG1594), RPB11 (COG1761), RPC10 (COG1996)

Pathway or system: RNA polymerase.
